AGORA2 Bacteroides fragilis ERR2221268, a genome-scale metabolic model of Bacteroides fragilis ERR2221268: subsystems with one or two reactions

Aminobenzoate degradation
- 4-nitrophenyl phosphate(2-) + Water -> proton + hydrogenphosphate + 4-Hydroxynitrobenzene, p-Nitrophenol in the cytosol. 4-Nitrophenyl phosphate phosphohydrolase (EC 3.1.3.1, 3.1.3.2, 3.1.3.41), encoded by ERR2221268.contigs.RAST.CDS.4841 or ERR2221268.contigs.RAST.CDS.3057 or ERR2221268.contigs.RAST.CDS.730.
- Benzamide + Water -> benzoate + Ammonium in the cytosol. Acylamide aminohydrolase (EC 3.5.1.4), encoded by ERR2221268.contigs.RAST.CDS.1391 or ERR2221268.contigs.RAST.CDS.2442.

Butanoate metabolism
- (R)-Acetoin + Coenzyme A + Nicotinamide adenine dinucleotide <-> Acetaldehyde + Acetyl-CoA + proton + Nicotinamide adenine dinucleotide - reduced in the cytosol. acetoin dehydrogenase complex (EC 2.3.1.190), encoded by ERR2221268.contigs.RAST.CDS.2286 and ERR2221268.contigs.RAST.CDS.2287 and ERR2221268.contigs.RAST.CDS.2287 and ERR2221268.contigs.RAST.CDS.2284.
- ATP + Butyrate <-> ADP + Butanoyl phosphate in the cytosol. Butyrate kinase, reversible (EC 2.7.2.7), encoded by ERR2221268.contigs.RAST.CDS.1611.

Phosphonate and phosphinate metabolism
- (2-Aminoethyl)phosphonate + Pyruvate -> L-alanine + Phosphonoacetaldehyde in the cytosol. 2 aminoethylphosphonate pyruvate transaminase (EC 2.6.1.37), encoded by ERR2221268.contigs.RAST.CDS.4537 or ERR2221268.contigs.RAST.CDS.4744.

Glutathione metabolism
- L-cysteinylglycine + Water -> L-cysteine + Glycine in the cytosol. Alanyl Aminopeptidase (Cys-Gly) (EC 3.4.11.1, 3.4.11.2, 3.4.11.23, 3.4.13.-, 3.4.13.18), encoded by (ERR2221268.contigs.RAST.CDS.1057 or ERR2221268.contigs.RAST.CDS.1904) or ERR2221268.contigs.RAST.CDS.3774 or (ERR2221268.contigs.RAST.CDS.3909 or ERR2221268.contigs.RAST.CDS.2576).
- 2 Reduced glutathione + Nicotinamide adenine dinucleotide phosphate <-> Oxidized glutathione + proton + Nicotinamide adenine dinucleotide phosphate - reduced in the cytosol. glutathione disulfide reductase (EC 1.8.1.7), no gene assigned.

Beta-alanine metabolism
- L-aspartate + proton -> beta-alanine + Carbon dioxide in the cytosol. Aspartate 1-Decarboxylase (EC 4.1.1.11, 4.1.1.15), encoded by ERR2221268.contigs.RAST.CDS.3118.

Transport, extracellular
- Benzamide [extracellular space] <-> Benzamide [periplasm]. Benzamide diffusion extracellular to periplasm, no gene assigned.

Nucleotide sugar metabolism
- dTTP + D-Glucose 1-phosphate + proton -> dTDP-glucose(2-) + Diphosphate in the cytosol. Glucose-1-Phosphate Thymidylyltransferase (EC 2.7.7.24), encoded by ERR2221268.contigs.RAST.CDS.4554 or ERR2221268.contigs.RAST.CDS.412.
- dTDP-glucose(2-) -> dTDP-4-dehydro-6-deoxy-alpha-D-glucose(2-) + Water in the cytosol. DTDPglucose 4, 6-Dehydratase (EC 4.2.1.46), encoded by ERR2221268.contigs.RAST.CDS.4553.

tRNA Charging
- L-Glutamyl-tRNA(Glu) + proton + Nicotinamide adenine dinucleotide phosphate - reduced -> L-Glutamate 1-semialdehyde + Nicotinamide adenine dinucleotide phosphate + tRNA (Glu) in the cytosol. glutamyl-tRNA reductase (EC 1.2.1.70), no gene assigned.
- ATP + L-glutamate + tRNA (Glu) -> AMP + L-Glutamyl-tRNA(Glu) + Diphosphate in the cytosol. Glutamyl-tRNA synthetase (EC 6.1.1.17), encoded by ERR2221268.contigs.RAST.CDS.1953.

Tetrahydrobiopterin metabolism
- GTP + Water -> 7,8-dihydroneopterin 3-triphosphate(4-) + Formate + proton in the cytosol. GTP Cyclohydrolase I (EC 3.5.4.16), encoded by ERR2221268.contigs.RAST.CDS.313.

Miscellaneous
- Carbon dioxide + Water <-> proton + Bicarbonate in the cytosol. Carboxylic Acid Dissociation (EC 4.2.1.1), encoded by ERR2221268.contigs.RAST.CDS.4112.

Biosynthesis of siderophore group nonribosomal peptides
- Water + Isochorismate -> 2,3-Dihydro-2,3-dihydroxybenzoate + Pyruvate in the cytosol. isochorismatase (EC 3.3.2.1), encoded by ERR2221268.contigs.RAST.CDS.2104.

Squalene and cholesterol synthesis
- Isopentenyl diphosphate <-> Dimethylallyl diphosphate in the cytosol. Isopentenyl-Diphosphate D-Isomerase (EC 5.3.3.2), encoded by ERR2221268.contigs.RAST.CDS.4712 or ERR2221268.contigs.RAST.CDS.3148.

Glyoxylate and dicarboxylate metabolism
- proton + (S)-lactaldehyde + Nicotinamide adenine dinucleotide - reduced <-> (S)-propane-1,2-diol + Nicotinamide adenine dinucleotide in the cytosol. lacaldehyde reductase (S-propane-1,2-diol forming) (EC 1.1.1.77), encoded by ERR2221268.contigs.RAST.CDS.3272.
- 2-phosphonatoglycolate(3-) + Water -> glycolate + hydrogenphosphate in the cytosol. Phosphoglycolate Phosphatase (EC 3.1.3.18), encoded by ERR2221268.contigs.RAST.CDS.2057 or ERR2221268.contigs.RAST.CDS.4009.

Aminophosphonate metabolism
- Water + Phosphonoacetaldehyde -> Acetaldehyde + hydrogenphosphate in the cytosol. phosphonoacetaldehyde hydrolase (EC 3.11.1.1), encoded by ERR2221268.contigs.RAST.CDS.4538.

Oxidative phosphorylation
- Water + Diphosphate -> proton + 2 hydrogenphosphate in the cytosol. Inorganic Diphosphatase (EC 3.6.1.1), encoded by ERR2221268.contigs.RAST.CDS.3110.

Others
- Nicotinamide adenine dinucleotide phosphate + Protein dithiol <-> proton + Nicotinamide adenine dinucleotide phosphate - reduced + Protein disulfide in the cytosol. NADPH protein-disulfide oxidoreductase, encoded by ERR2221268.contigs.RAST.CDS.2525.
- Water + Peptide-L-methionine + Oxidized thioredoxin <-> Peptide-L-methionine (R)-S-oxide + Reduced thioredoxin in the cytosol. Peptide-methionine thioredoxin-disulfide S-oxidoreductase, encoded by ERR2221268.contigs.RAST.CDS.2145.

Lipoate metabolism
- ATP + Lipoate <-> lipoyl-AMP(1-) + Diphosphate in the cytosol. RE1944 (EC 2.3.1.65), encoded by ERR2221268.contigs.RAST.CDS.2285.

Bile acid synthesis
- Cholate + Water + Nicotinamide adenine dinucleotide phosphate -> deoxycholic acid + proton + Nicotinamide adenine dinucleotide phosphate - reduced + O2 in the cytosol. RE2112, no gene assigned.

Sulfur metabolism
- ATP + GTP + Water + sulfate -> 5-adenylyl sulfate(2-) + GDP + hydrogenphosphate + Diphosphate in the cytosol. Sulfate adenyltransferase (EC 2.7.7.4), encoded by ERR2221268.contigs.RAST.CDS.2332 and ERR2221268.contigs.RAST.CDS.2331.
- proton + Nicotinamide adenine dinucleotide phosphate - reduced + Oxidized thioredoxin <-> Nicotinamide adenine dinucleotide phosphate + Reduced thioredoxin in the cytosol. Thioredoxin reductase (EC 1.8.1.9), encoded by ERR2221268.contigs.RAST.CDS.3088.